Organism: Homo sapiens
Modification: phosphorylation
Evidence: text mining, prediction, high-throughput screens or automatic expansion of pathway diagrams; not curated as such by hand; the effect may be indirect

Proteins and sites reported downstream:
- ULK1: Ser556 [REACH; PMID 31822666]

Upstream protein: MCOLN1
Protein name: Mucolipin-1